# ANAPC11
Organism: Homo sapiens
Evidence: text mining, prediction, high-throughput screens or automatic expansion of pathway diagrams; not curated as such by hand
Identifier: Q9NYG5
Protein name: Anaphase-promoting complex subunit 11

Text-mined or predicted regulation:
1. Transcription factors without a cited paper, each regulates transcription of ANAPC11: CTCF, MITF [PAZAR, DoRothEA confidence D]; DUX4 [ReMap, DoRothEA confidence D]; E2F1 [ENCODE-proximal]